One subsystem of Gut microbiome atlas model msp_0057, a genome-scale metabolic model of Roseburia sp. CAG:45 & sp. 2789STDY5608886 (metagenomic species pangenome msp_0057): 6 reactions.
The model file names no subsystems; reactions are grouped by the subsystem or pathway that their identifiers have in BiGG, VMH, KEGG or MetaCyc, so a group may be only a fragment of its pathway.

1. beta-D-Galactosyl-1,4-beta-D-glucosylceramide galactohydrolase, EC 3.2.1.23
   H2O + LacCer => beta D-Galactose + Glucocerebroside  (cytosol)

2. D-Glucosyl-N-acylsphingosine glucohydrolase, EC 3.2.1.45
   H2O + Glucocerebroside => D-Glucose + Ceramide  (cytosol)

3. Acylneuraminyl hydrolase, EC 3.2.1.18
   H2O + GM4 => Neu5Ac + Cerebroside  (cytosol)

4. Sulfatide sulfohydrolase, EC 3.1.6.1, 3.1.6.8
   H2O + Sulfatide => Sulfate + H+ + Cerebroside  (cytosol)

5. beta-D-Galactosyl-1,4-beta-D-glucosylceramide galactohydrolase, EC 3.2.1.23
   H2O + LacCer => Galactose + Glucocerebroside  (cytosol)

6. Digalactosylceramide galactohydrolase, EC 3.2.1.22
   H2O + Digalactosylceramide => Galactose + Cerebroside  (cytosol)

Subsystem: Sphingolipid metabolism